Organism: Zostera marina
Source: MapMan bin assignment (PLAZA 5.0)

Genes assigned to this bin (3):
- Zosma01g26120
- Zosma03g21830
- Zosma05g09070

MapMan bin: Protein biosynthesis > ribosome biogenesis > large ribosomal subunit (LSU) > LSU proteome > component RPL5
Identifier: 17.1.2.1.3
Parent bin: Protein biosynthesis > ribosome biogenesis > large ribosomal subunit (LSU) > LSU proteome
